Organism: Bifidobacterium cebidarum. Proteins placed by automatic annotation (unreviewed entries).

Sub-pathway: UDP-N-acetyl-alpha-D-glucosamine from N-acetyl-alpha-D-glucosamine 1-phosphate
Step 1 of 1: UDP-N-acetylglucosamine diphosphorylase (EC 2.7.7.23); glucosamine-1-phosphate N-acetyltransferase (EC 2.3.1.157). Genes: glmU (F7D08_0831, A0A6I1GCW5)
  N-acetyl-alpha-D-glucosamine 1-phosphate + UTP + H(+) = UDP-N-acetyl-alpha-D-glucosamine + diphosphate [RHEA:13509]
  alpha-D-glucosamine 1-phosphate + acetyl-CoA = N-acetyl-alpha-D-glucosamine 1-phosphate + CoA + H(+) [RHEA:13725]

Pathway: UDP-N-acetyl-alpha-D-glucosamine biosynthesis (nucleotide-sugar biosynthesis) in Bifidobacterium cebidarum.
